Starch and sucrose metabolism in Firmicutes bacterium CAG:176 63 11 (metagenomic species pangenome msp_0534)
Subsystem of Gut microbiome atlas model msp_0534, a genome-scale metabolic model of Firmicutes bacterium CAG:176 63 11 (metagenomic species pangenome msp_0534). It holds 20 reactions.
The model file names no subsystems; reactions are grouped by the subsystem or pathway that their identifiers have in BiGG, VMH, KEGG or MetaCyc, so a group may be only a fragment of its pathway.

1. beta-D-Glucoside glucohydrolase, EC 3.2.1.21
   H2O + CELB => 2 beta-D-Glucose  (cytosol)

2. 1,4-beta-D-Glucan glucohydrolase, EC 3.2.1.74, 3.2.1.21
   H2O + CELB => 2 D-Glucose  (cytosol)

3. Cellobiose:orthophosphate alpha-D-glucosyltransferase, EC 2.4.1.20
   Phosphate + H+ + CELB <=> D-Glucose + Glucose-1-phosphate  (cytosol)

4. Amylomaltase (maltotriose), EC 2.4.1.25
   Maltose + Amylotriose <=> D-Glucose + Maltotetraose  (cytosol)

5. Amylomaltase (maltotetraose), EC 2.4.1.25
   Maltose + Maltotetraose <=> D-Glucose + Maltopentaose  (cytosol)

6. Amylomaltase (maltopentaose), EC 2.4.1.25
   Maltose + Maltopentaose <=> D-Glucose + Maltohexaose  (cytosol)

7. Sucrose:orthophosphate alpha-D-glucosyltransferase, EC 2.4.1.7
   Phosphate + H+ + Sucrose <=> D-Fructose + Glucose-1-phosphate  (cytosol)

8. ATP:alpha-D-glucose-1-phosphate adenyltransferase, EC 2.7.7.27
   ATP + Glucose-1-phosphate <=> PPi + ADPglucose  (cytosol)

9. 1,4-alpha-D-Glucan:orthophosphate alpha-D-glucosyltransferase, EC 2.4.1.1
   Phosphate + H+ + Starch <=> Glucose-1-phosphate + Amylose  (cytosol)

10. alpha,alpha-Trehalose-6-phosphate phosphoglucohydrolase, EC 3.2.1.122, 3.2.1.93
   H2O + Trehalose 6-phosphate => D-Glucose + D-glucose-6-phosphate  (cytosol)

11. UDP-D-glucuronate carboxy-lyase, EC 4.1.1.35
   H+ + UDPglucuronate <=> CO2 + UDP-xylose  (cytosol)

12. UDPglucuronate 4-epimerase, EC 5.1.3.6
   UDPglucuronate <=> UDPgalacturonate  (cytosol)

13. beta-D-Glucose 1-phosphate 1,6-phosphomutase, EC 5.4.2.6
   beta-D-Glucose 1-phosphate <=> beta-D-Glucose 6-phosphate  (cytosol)

14. Dextrin 6-alpha-D-glucanohydrolase, EC 3.2.1.33
   H2O + Starch => D-Glucose + Amylose  (cytosol)

15. Cyclomaltodextrin dextrin-hydrolase (decyclizing), EC 3.2.1.54
   H2O + Cyclomaltodextrin => Maltodextrin  (cytosol)

16. D-Glucoside glucohydrolase, EC 3.2.1.21
   H2O + D-Glucoside => D-Glucose + ROH  (cytosol)

17. 1,4-alpha-D-Glucan maltohydrolase, EC 3.2.1.2
   Starch => 4 D-Glucose + Maltose  (cytosol)

18. alpha-D-Glucoside glucohydrolase, EC 3.2.1.20
   H2O + Maltose => 2 D-Glucose  (cytosol)

19. Maltose alpha-D-glucosylmutase, EC 5.4.99.16
   Maltose <=> TRHL  (cytosol)

20. Protein-N(pai)-phosphohistidine:sugar N(pai)-phosphotransferase, EC 2.7.1.69
   H+ + Maltose + Protein N-pros-phosphohistidine => maltose-6-phosphate + Protein histidine  (cytosol)